# Styrene degradation - Rhodoferax sediminis CHu59-6-5
KEGG pathway rhf00643
Organism: Rhodoferax sediminis CHu59-6-5 (Prokaryotes > Bacteria > Betaproteobacteria > Rhodoferax)
Derived from the reference map by orthology, which does not show that the pathway is active here.
Class: Metabolism > Xenobiotics biodegradation and metabolism

## Reactions
  Homogentisate => 4-Maleylacetoacetate. Homogentisate + Oxygen <=> 4-Maleylacetoacetate (R02519, EC 1.13.11.5). Catalysed by homogentisate 1,2-dioxygenase: EUB48_13380, EUB48_20855.
  4-Maleylacetoacetate <=> 4-Fumarylacetoacetate (R03181, EC 5.2.1.2). Catalysed by maleylacetoacetate isomerase: maiA (EUB48_11955).
  4-Fumarylacetoacetate => Fumarate + Acetoacetate. Acetoacetate + Fumarate <=> 4-Fumarylacetoacetate + H2O (R01364, EC 3.7.1.2). Catalysed by fumarylacetoacetase: fahA (EUB48_13375), fahA (EUB48_20850); fumarylacetoacetate (FAA) hydrolase: EUB48_19585.
  Acrylonitrile => Acrylamide. Acrylamide <=> Acrylonitrile + H2O (R05379, EC 4.2.1.84). Catalysed by nitrile hydratase subunit alpha: nthA (EUB48_00770); nitrile hydratase subunit beta: nthB (EUB48_00765).
  Acrylamide => Acrylic acid. Acrylic acid + Ammonia <=> Acrylamide + H2O (R05551, EC 3.5.1.4). Catalysed by amidase: EUB48_19030.
  Phenylacetonitrile => 2-Phenylacetamide. Phenylacetonitrile + H2O <=> 2-Phenylacetamide (R07854, EC 4.2.1.84). Catalysed by nitrile hydratase subunit alpha: nthA; nitrile hydratase subunit beta: nthB.
  2-Phenylacetamide => Phenylacetic acid. 2-Phenylacetamide + H2O <=> Phenylacetic acid + Ammonia (R02540, EC 3.5.1.4). Catalysed by amidase: EUB48_19030.
  Phenylacetonitrile => Phenylacetic acid. Phenylacetonitrile + 2 H2O <=> Phenylacetic acid + Ammonia (R07855, EC 3.5.5.1). Catalysed by nitrilase: EUB48_12795.
